Pathway: Oxidative phosphorylation - Paenibacillus crassostreae
KEGG pathway pcx00190
Organism: Paenibacillus crassostreae (Prokaryotes > Bacteria > Bacilli > Paenibacillus)
Projected from a reference pathway through KEGG orthologs, so not all of it need apply to this organism.
Only part of this genome's gene assignments is listed here.
Class: Metabolism > Energy metabolism

[Reactions]
  Succinate + Quinone => Fumarate + Hydroquinone. Quinone + Succinate <=> Hydroquinone + Fumarate (R02164, EC 1.3.5.1). Catalysed by succinate dehydrogenase flavoprotein subunit: LPB68_06960; succinate dehydrogenase iron-sulfur subunit: LPB68_06955; succinate dehydrogenase cytochrome b subunit: LPB68_06965.

[Other genes on the map]
  LPB68_13420: cytochrome ubiquinol oxidase subunit I [K00425; EC 7.1.1.7]
  LPB68_13425: cytochrome d ubiquinol oxidase subunit II [K00426; EC 7.1.1.7]
  LPB68_01655: RNA degradosome polyphosphate kinase [K00937; EC 2.7.4.1]
  LPB68_13945: F0F1 ATP synthase subunit C [K02110]
  LPB68_13960: F0F1 ATP synthase subunit alpha [K02111; EC 7.1.2.2, 7.2.2.1]
  LPB68_13970: F0F1 ATP synthase subunit beta [K02112; EC 7.1.2.2, 7.2.2.1]
  LPB68_13975: F0F1 ATP synthase subunit epsilon [K02114]
  LPB68_08905: protoheme IX farnesyltransferase [K02257; EC 2.5.1.141]
  LPB68_07095: heme A synthase [K02259; EC 1.17.99.9]
  LPB68_09455: cytochrome c oxidase subunit I [K02274; EC 7.1.1.9]
  LPB68_04285: hypothetical protein [K02275; EC 7.1.1.9]
  LPB68_07525: cytochrome C oxidase subunit II [K02275; EC 7.1.1.9]
  LPB68_09460: cytochrome c oxidase subunit II [K02275; EC 7.1.1.9]
  LPB68_09450: cytochrome (ubi)quinol oxidase subunit III [K02276; EC 7.1.1.9]
  LPB68_09445: cytochrome C oxidase subunit IV [K02277; EC 7.1.1.9]
  LPB68_17525: cytochrome aa3 quinol oxidase subunit II [K02826; EC 7.1.1.5]
  LPB68_17520: cytochrome aa3 quinol oxidase subunit I [K02827; EC 7.1.1.5]
  LPB68_17515: cytochrome aa3 quinol oxidase subunit III [K02828; EC 7.1.1.5]
  LPB68_17510: cytochrome aa3 quinol oxidase subunit IV [K02829; EC 7.1.1.5]
  LPB68_07025: FAD-dependent oxidoreductase [K03885; EC 1.6.5.9]
  LPB68_09540: 6-phosphogluconate dehydrogenase [K03885; EC 1.6.5.9]
  LPB68_13030: pyridine nucleotide-disulfide oxidoreductase [K03885; EC 1.6.5.9]
  LPB68_03325: 2Fe-2S ferredoxin [K03886; EC 7.1.1.8]
  LPB68_03320: cytochrome b6 [K03887; EC 7.1.1.8]
  LPB68_03315: menaquinol-cytochrome C reductase [K03888; EC 7.1.1.8]
  LPB68_11265: pyrophosphatase PpaX [K06019; EC 3.6.1.1]
  LPB68_15360: manganese-dependent inorganic pyrophosphatase [K15986; EC 3.6.1.1]

[Modules complete in this genome]
  Cytochrome bc1 complex respiratory unit (M00151)
  Cytochrome c oxidase, prokaryotes (M00155)
  Cytochrome aa3-600 menaquinol oxidase (M00416)
  F-type ATPase, prokaryotes and chloroplasts (M00157)
